MapMan bin: Protein biosynthesis > cytosolic ribosome > large subunit (LSU) > LSU proteome component > RPP2 component
Species: Cyanidioschyzon merolae
Database: MapMan bin assignment (Mercator4 X4, Ensembl Plants 39)
Identifier: 17.1.1.1.47
Parent bin: Protein biosynthesis > cytosolic ribosome > large subunit (LSU) > LSU proteome component

Genes assigned to this bin (1):
- CYME_CMG118C (60S acidic ribosomal protein P2)
